Organism: Hyphomonas beringensis. Proteins placed by automatic annotation (unreviewed entries).

Sub-pathway: acetoacetate and fumarate from L-phenylalanine
Step 1 of 6: phenylalanine 4-monooxygenase (EC 1.14.16.1). Genes: HY29_07960 (A0A062U9P2)
  (6R)-L-erythro-5,6,7,8-tetrahydrobiopterin + L-phenylalanine + O2 = (4aS,6R)-4a-hydroxy-L-erythro-5,6,7,8-tetrahydrobiopterin + L-tyrosine [RHEA:20273]

Pathway: L-phenylalanine degradation (amino-acid degradation) in Hyphomonas beringensis.
